phaeogem Chrysoparadoxa australica: UMP biosynthesis II
Organism: Chrysoparadoxa australica
5 reactions and 22 genes.

reaction | equation | compartment | EC | gene rule | PMID
Carbon-dioxide:L-glutamine amido-ligase (ADP-forming, | 2 ATP + L-glutamine + hydrogencarbonate + H2O -> L-glutamate + carbamoyl phosphate + 2 ADP + phosphate + 2 H+ | cytosol | - | (C_australica_Contig_358_17_3 and C_australica_Contig_1541_1_7) or (C_australica_Contig_918_1_6) or (C_australica_Contig_592_3_39) or (C_australica_Contig_3092_1_1) or (C_australica_Contig_358_17_3) or (C_australica_Contig_16329_1_1 and C_australica_Contig_3092_1_1) or (C_australica_Contig_918_1_6 and C_australica_Contig_16329_1_1 and C_australica_Contig_3092_1_1) or (C_australica_Contig_17551_1_1 and C_australica_Contig_4585_1_1) | -
Carbamoyl-phosphate:L-aspartate carbamoyltransferase | L-aspartate + carbamoyl phosphate <-> phosphate + H+ + N-carbamoyl-L-aspartate | cytosol | - | (C_australica_Contig_579_4_2 and C_australica_Contig_17551_1_1 and C_australica_Contig_4585_1_1) or (C_australica_Contig_592_3_39) or (C_australica_Contig_918_1_6 and C_australica_Contig_16329_1_1 and C_australica_Contig_3092_1_1) or (C_australica_Contig_918_1_6) or (C_australica_Contig_17551_1_1 and C_australica_Contig_4585_1_1) or (C_australica_Contig_16329_1_1 and C_australica_Contig_3092_1_1) | -
(S)-Dihydroorotate amidohydrolase | (S)-dihydroorotate + H2O <-> H+ + N-carbamoyl-L-aspartate | cytosol | - | (C_australica_Contig_592_3_39) or (C_australica_Contig_918_1_6) or (C_australica_Contig_7636_2_1 and C_australica_Contig_21504_1_1) or (C_australica_Contig_9152_1_1 and C_australica_Contig_4987_1_1) or (C_australica_Contig_17330_1_1) or (C_australica_Contig_918_1_6 and C_australica_Contig_16329_1_1 and C_australica_Contig_3092_1_1) or (C_australica_Contig_16329_1_1 and C_australica_Contig_3092_1_1) or (C_australica_Contig_17551_1_1 and C_australica_Contig_4585_1_1) or (C_australica_Contig_464_10_24) or (C_australica_Contig_9940_1_1) or (C_australica_Contig_7773_1_1) or (C_australica_Contig_949_7_2) | -
Orotidine-5'-phosphate:pyrophosphate phosphoribosyltransferase | orotidine 5'-phosphate + diphosphate <-> 5-phospho-α-D-ribose 1-diphosphate + orotate | cytosol | - | C_australica_Contig_7458_1_1 | -
Orotidine-5'-phosphate carboxy-lyase | H+ + orotidine 5'-phosphate -> CO2 + UMP | cytosol | - | (C_australica_Contig_15264_1_1) or (C_australica_Contig_15455_1_1) or (C_australica_Contig_17648_1_1) | -